# MAPK signaling pathway - Camelus bactrianus (Bactrian camel)
KEGG pathway cbai04010
Organism: Camelus bactrianus (Bactrian camel) (Eukaryotes > Animals > Mammals > Artiodactyla)
Projected from a reference pathway through KEGG orthologs, so not all of it need apply to this organism.
Class: Environmental Information Processing > Signal transduction

The mitogen-activated protein kinase (MAPK) cascade is a highly conserved module that is involved in various cellular functions, including cell proliferation, differentiation and migration. Mammals express at least four distinctly regulated groups of MAPKs, extracellular signal-related kinases (ERK)-1/2, Jun amino-terminal kinases (JNK1/2/3), p38 proteins (p38alpha/beta/gamma/delta) and ERK5, that are activated by specific MAPKKs: MEK1/2 for ERK1/2, MKK3/6 for the p38, MKK4/7 (JNKK1/2) for the JNKs, and MEK5 for ERK5. Each MAPKK, however, can be activated by more than one MAPKKK, increasing the complexity and diversity of MAPK signalling. Presumably each MAPKKK confers responsiveness to distinct stimuli. For example, activation of ERK1/2 by growth factors depends on the MAPKKK c-Raf, but other MAPKKKs may activate ERK1/2 in response to pro-inflammatory stimuli.

## Interactions and regulation (reference wiring, genes placed by orthology)
- Key: -> activation, -| inhibition, => induced expression, =| repressed expression, --- binding, -+- dissociation, ..> indirect effect, -/- lost interaction, ... state change.
- 3',5'-Cyclic AMP -> RAPGEF2; PRKACA/PRKACB
- RAPGEF2 -> HRAS group (HRAS, KRAS, NRAS, RRAS, RRAS2, MRAS)
- HRAS group -> BRAF; RAF1; ARAF
- HRAS group is linked to MAP3K1 (relation type not given)
- ARAF -> MAP2K1; MAP2K2 (phosphorylation)
- MAP2K2 phosphorylates MAPK1/MAPK3
- MAPK1/MAPK3 --- LAMTOR3
- MAPK1/MAPK3 phosphorylates MAPT, STMN1, PLA2G4A group (PLA2G4A, PLA2G4B, PLA2G4E, PLA2G4D, PLA2G4F), MKNK1/MKNK2, RPS6KA1 group (RPS6KA1, RPS6KA6, RPS6KA2, RPS6KA3), ELK1, ELK4 and the complex of MYC + MAX
- LAMTOR3 --- MAP2K1; MAP2K2
- MAP2K1 phosphorylates MAPK1/MAPK3
- RPS6KA1 group phosphorylates ATF4
- MKNK1/MKNK2 phosphorylates ATF4
- RAF1 phosphorylates MAP2K1 and MAP2K2
- BRAF phosphorylates MAP2K1 and MAP2K2
- MAP3K1 phosphorylates CHUK/IKBKB/IKBKG, MAP2K4, MAP2K1 and MAP2K2
- CHUK/IKBKB/IKBKG ..> NFKB1 group (NFKB1, NFKB2, RELA, RELB)
- MAP2K4 --- MAPK8IP3; CRKL/CRK; FLNA; ARRB2/ARRB1
- MAP2K4 phosphorylates MAPK9/MAPK8/MAPK10
- MAPK8IP3 --- MAP3K1
- MAPK9/MAPK8/MAPK10 --- MAPK8IP3; CRKL/CRK
- MAPK9/MAPK8/MAPK10 phosphorylates JUN/FOS, JUND, ELK1 and TP53
- MAPK9/MAPK8/MAPK10 -| NFATC1; NFATC3 (phosphorylation)
- PRKACA/PRKACB phosphorylates RAP1A/RAP1B
- RAP1A/RAP1B -> BRAF
- Diacylglycerol -> PRKCA/PRKCB/PRKCG; PRKACA/PRKACB
- PRKCA/PRKCB/PRKCG phosphorylates HRAS group and RAF1
- CACNA1A group (CACNA1A, CACNA1B, CACNA1C, CACNA1D, CACNA1E, CACNA1F, CACNA1G, CACNA1H, CACNA1I, CACNA1S, CACNA2D1, CACNA2D2, CACNA2D3, CACNA2D4, CACNB1, CACNB2, CACNB3, CACNB4, CACNG1, CACNG2, CACNG3, CACNG4, CACNG5, CACNG6, CACNG7, CACNG8) is linked to RASGRF1/RASGRF2 and RASGRP1 group (RASGRP1, RASGRP2, RASGRP3, RASGRP4) via Calcium cation
- RASGRP1 group -> HRAS group
- RASGRF1/RASGRF2 -> HRAS group
- EGF group (EGF, TGFA, EREG, AREG, FGF1, FGF2, FGF16, FGF9, FGF20, FGF17, FGF6, FGF7, FGF10, FGF22, FGF8, FGF18, FGF5, FGF19, FGF21, NGF, BDNF, NTF3, NTF4, IGF1, IGF2, PDGFA, PDGFB, PDGFD, PDGFC, CSF1, KITLG, FLT3LG, VEGFA, VEGFB, PGF, VEGFC, VEGFD, HGF, ANGPT1, ANGPT2, ANGPT4, EFNA1, EFNA3, EFNA4, EFNA2, EFNA5, GDNF, NRTN, PSPN) -> EGFR group (EGFR, ERBB2, ERBB3, ERBB4, FGFR1, FGFR2, FGFR3, FGFR4, NGFR, NTRK1, NTRK2, INSR, IGF1R, PDGFRA, PDGFRB, CSF1R, KIT, FLT3, FLT1, FLT4, KDR, MET, TEK, EPHA2, RET)
- GNA12/GNG14/105067606 [GNA12] -> RASA2
- RASA2 -| HRAS group
- SOS2/SOS1 --- GRB2
- SOS2/SOS1 -> HRAS group
- GRB2 --- EGFR group
- NF1 -| HRAS group
- RASA1 -| HRAS group
- PTPRR group (PTPRR, PTPN5, PTPN7, DUSP3) -| MAPK1/MAPK3 (dephosphorylation)
- DUSP1 group (DUSP1, DUSP16, DUSP4, DUSP8, DUSP2, DUSP7, DUSP6, DUSP9, DUSP10) -| MAPK1/MAPK3 (dephosphorylation)
- HSPA6 group (HSPA6, HSPA1A, HSPA1B, HSPA1L, HSPA8) -| MAPK9/MAPK8/MAPK10
- PPP3CA/PPP3CC/PPP3CB dephosphorylates NFATC1 and NFATC3
- the complex of SRF + ELK4 + ELK1 => FOS
- SRF --- ELK1; ELK4
- RAC1 group (RAC1, CDC42, RAC2, RAC3) -> MAP3K1; PAK1/PAK2
- PAK1/PAK2 phosphorylates MAP3K2/MAP3K3
- MAP4K4 phosphorylates MAP3K1
- MAP4K3 phosphorylates MAP3K1
- MAP3K9/MAP3K10/MAP3K21 phosphorylates MAP2K7
- MAP2K7 --- MAPK8IP3
- MAP2K7 phosphorylates MAPK9/MAPK8/MAPK10
- MAP3K8 phosphorylates MAP3K14, CHUK/IKBKB/IKBKG, MAP2K1 and MAP2K2
- MAP3K14 ..> NFKB1 group
- MAP3K14 phosphorylates CHUK/IKBKB/IKBKG
- PPM1A -| MAP2K3; MAP2K6; MAP2K7; MAP2K4 (dephosphorylation)
- MAP2K6 phosphorylates MAPK13 group (MAPK13, MAPK14, MAPK12, MAPK11)
- MAPK13 group phosphorylates ATF2, ELK1, TP53, ELK4, DDIT3, MAX, MEF2C, MAPKAPK5, MAPKAPK2/MAPKAPK3, RPS6KA5/RPS6KA4 and CDC25B
- RPS6KA5/RPS6KA4 phosphorylates ATF4
- MAPKAPK2/MAPKAPK3 phosphorylates HSPB1 and ATF4
- MAPKAPK5 phosphorylates HSPB1
- MAP2K3 phosphorylates MAPK13 group
- MAPK8IP1/MAPK8IP2 --- MAPK9/MAPK8/MAPK10; MAP2K7; MAP3K11; MAP4K1
- MAP4K1 phosphorylates MAP3K11
- MAP3K11 --- MAPK8IP3
- MAP3K11 phosphorylates MAP2K7
- DUSP16 group (DUSP16, DUSP4, DUSP8, DUSP2, DUSP7, DUSP9, DUSP10) -| MAPK9/MAPK8/MAPK10; MAPK13 group (dephosphorylation)
- MECOM -| MAPK9/MAPK8/MAPK10
- TNF -> TNFRSF1A
- TNFRSF1A is linked to TRADD (relation type not given)
- TRADD -> TRAF2
- TRADD -> CASP3 (indirect effect)
- CASP3 -> STK4/STK3; PAK1/PAK2; MAP3K1
- TRAF2 -> MAP4K2; MAP3K5; MAP3K1; TAB1
- TAB1 -> MAP3K7
- MAP3K7 phosphorylates MAP3K14, CHUK/IKBKB/IKBKG, MAP2K3, MAP2K6 and NLK
- MAP3K5 phosphorylates MAP2K3 and MAP2K6
- IL1A/IL1B -> IL1R1/IL1RAP
- IL1R1/IL1RAP -> MYD88
- MYD88 -> IRAK1/IRAK4
- IRAK1/IRAK4 -> TRAF6 (indirect effect)
- TRAF6 --- TAB1
- FASLG -> FAS
- FAS -> DAXX
- DAXX -> MAP3K5
- TGFB1/TGFB2/TGFB3 -> TGFBR2/TGFBR1
- TGFBR2/TGFBR1 -> DAXX
- Lipopolysaccharide -> CD14
- CD14 ..> TAB1
- MAP3K12/MAP3K13 phosphorylates MAP2K7
- MAP3K20 phosphorylates MAP2K7
- MAP3K6 phosphorylates MAP2K3 and MAP2K6
- AKT2/AKT1/AKT3 -| MAP3K5; MAP2K4 (phosphorylation)
- PTPRR group -| MAPK9/MAPK8/MAPK10; MAPK13 group (dephosphorylation)
- GADD45G/GADD45A/GADD45B -> MAP3K4
- MAP3K4 -> MAP2K3; MAP2K6 (phosphorylation)
- TAB2 --- TRAF6
- TAB2 -> MAP3K7
- ECSIT --- TRAF6
- TAOK1/TAOK3/TAOK2 -> MAP2K3; MAP2K6 (phosphorylation)
- PPM1B -| MAP3K7 (dephosphorylation)
- PPP5C -| MAP3K5 (dephosphorylation)
- MAP2K5 phosphorylates MAPK7
- MAPK7 phosphorylates NR4A1

## Genes
- MAPK7 (105061624): LOW QUALITY PROTEIN: mitogen-activated protein kinase 7 [K04464; EC 2.7.11.24]
- MYD88 (105061728): myeloid differentiation primary response protein MyD88 isoform X1 [K04729]
- FLT4 (105061997): vascular endothelial growth factor receptor 3 isoform X1 [K05097; EC 2.7.10.1]
- MAPK9 (105062001): mitogen-activated protein kinase 9 isoform X1 [K04440; EC 2.7.11.24]
- FGFR4 (105062044): fibroblast growth factor receptor 4 [K05095; EC 2.7.10.1]
- DDIT3 (105062127): DNA damage-inducible transcript 3 protein [K04452]
- DUSP16 (105062231): dual specificity protein phosphatase 16 [K04459; EC 3.1.3.16, 3.1.3.48]
- KRAS (105062297): GTPase KRas [K07827]
- CACNA2D1 (105062378): voltage-dependent calcium channel subunit alpha-2/delta-1 [K04858]
- HGF (105062379): hepatocyte growth factor isoform X1 [K05460]
- CACNA1H (105062388): voltage-dependent T-type calcium channel subunit alpha-1H [K04855]
- PPP5C (105062544): serine/threonine-protein phosphatase 5 [K04460; EC 3.1.3.16]
- FGF21 (105062602): fibroblast growth factor 21 [K22429]
- NTF4 (105062615): neurotrophin-4 [K12457]
- FLT3LG (105062634): fms-related tyrosine kinase 3 ligand isoform X1 [K05454]
- RRAS (105062641): ras-related protein R-Ras [K07829]
- RELB (105062716): transcription factor RelB [K09253]
- MAP3K10 (105062853): mitogen-activated protein kinase kinase kinase 10 [K04418; EC 2.7.11.25]
- AKT2 (105062855): RAC-beta serine/threonine-protein kinase [K04456; EC 2.7.11.1]
- TGFB1 (105062879): transforming growth factor beta-1 [K13375]
- BRAF (105063019): serine/threonine-protein kinase B-raf [K04365; EC 2.7.11.1]
- MET (105063149): hepatocyte growth factor receptor [K05099; EC 2.7.10.1]
- MAP3K6 (105063445): mitogen-activated protein kinase kinase kinase 6-like [K04425; EC 2.7.11.25]
- RPS6KA1 (105063460): ribosomal protein S6 kinase alpha-1 isoform X1 [K04373; EC 2.7.11.1]
- STMN1 (105063482): stathmin [K04381]
- CSF1 (105063662): macrophage colony-stimulating factor 1 [K05453]
- RAP1A (105063692): ras-related protein Rap-1A [K04353]
- MAP2K6 (105063918): dual specificity mitogen-activated protein kinase kinase 6 isoform X1 [K04433; EC 2.7.12.2]
- PRKCA (105063941): protein kinase C alpha type [K02677; EC 2.7.11.13]
- CACNG5 (105063942): voltage-dependent calcium channel gamma-5 subunit [K04870]
- CACNG1 (105063943): voltage-dependent calcium channel gamma-1 subunit [K04866]
- CACNG4 (105063964): voltage-dependent calcium channel gamma-4 subunit [K04869]
- MAP3K7 (105064109): mitogen-activated protein kinase kinase kinase 7 isoform X1 [K04427; EC 2.7.11.25]
- MAPK13 (105064175): mitogen-activated protein kinase 13 [K04441; EC 2.7.11.24]
- MAPK14 (105064176): mitogen-activated protein kinase 14 isoform X1 [K04441; EC 2.7.11.24]
- DAXX (105064268): LOW QUALITY PROTEIN: death domain-associated protein 6 [K02308]
- RASGRF2 (105064334): ras-specific guanine nucleotide-releasing factor 2 [K12326]
- NGFR (105064378): tumor necrosis factor receptor superfamily member 16 [K02583]
- PLA2G4A (105064543): cytosolic phospholipase A2 [K16342; EC 3.1.1.4]
- CACNA1G (105064616): voltage-dependent T-type calcium channel subunit alpha-1G isoform X1 [K04854]
- RPS6KA6 (105064748): ribosomal protein S6 kinase alpha-6 isoform X1 [K04373; EC 2.7.11.1]
- MAPK8IP3 (105064877): C-Jun-amino-terminal kinase-interacting protein 3 [K04436]
- RPS6KA2 (105065398): ribosomal protein S6 kinase alpha-2 [K04373; EC 2.7.11.1]
- GADD45G (105065425): growth arrest and DNA damage-inducible protein GADD45 gamma [K04402]
- FGF1 (105065479): fibroblast growth factor 1 isoform X1 [K18496]
- FGF16 (105065517): fibroblast growth factor 16 [K04358]
- RAC3 (105065540): ras-related C3 botulinum toxin substrate 3 [K07861]
- GRB2 (105065653): growth factor receptor-bound protein 2 [K04364]
- MKNK1 (105065770): MAP kinase-interacting serine/threonine-protein kinase 1 isoform X1 [K04372; EC 2.7.11.1]
- FLT3 (105066246): receptor-type tyrosine-protein kinase FLT3 [K05092; EC 2.7.10.1]
- FGF9 (105066272): fibroblast growth factor 9 isoform X1 [K04358]
- FLT1 (105066317): LOW QUALITY PROTEIN: vascular endothelial growth factor receptor 1 [K05096; EC 2.7.10.1]
- ARRB2 (105066402): beta-arrestin-2 [K04439]
- MECOM (105066680): LOW QUALITY PROTEIN: MDS1 and EVI1 complex locus protein EVI1 [K04462; EC 2.1.1.367]
- MAP3K21 (105066734): mitogen-activated protein kinase kinase kinase MLK4 [K17534; EC 2.7.11.25]
- RASA2 (105066827): ras GTPase-activating protein 2 isoform X1 [K08053]
- MRAS (105066844): ras-related protein M-Ras [K07831]
- DUSP6 (105067000): dual specificity protein phosphatase 6 [K21946; EC 3.1.3.16, 3.1.3.48]
- KITLG (105067006): kit ligand [K05461]
- FGF2 (105067112): fibroblast growth factor 2 [K18497]
- TGFBR1 (105067391): TGF-beta receptor type-1 [K04674; EC 2.7.11.30]
- RAF1 (105067475): RAF proto-oncogene serine/threonine-protein kinase isoform X1 [K04366; EC 2.7.11.1]
- PDGFD (105067589): platelet-derived growth factor D isoform X1 [K05450]
- 105067606: LOW QUALITY PROTEIN: guanine nucleotide-binding protein subunit alpha-12-like [K04346]
- DUSP4 (105067633): LOW QUALITY PROTEIN: dual specificity protein phosphatase 4 [K04459; EC 3.1.3.16, 3.1.3.48]
- EGFR (105067674): epidermal growth factor receptor [K04361; EC 2.7.10.1]
- CASP3 (105067685): caspase-3 [K02187; EC 3.4.22.56]
- ANGPT2 (105067716): angiopoietin-2 [K05466]
- FGF20 (105067732): LOW QUALITY PROTEIN: fibroblast growth factor 20 [K04358]
- VEGFC (105067742): vascular endothelial growth factor C [K05449]
- LAMTOR3 (105067900): ragulator complex protein LAMTOR3 [K04370]
- PPP3CA (105067906): serine/threonine-protein phosphatase 2B catalytic subunit alpha isoform [K04348; EC 3.1.3.16]
- NFKB1 (105067913): nuclear factor NF-kappa-B p105 subunit isoform X1 [K02580]
- EGF (105067960): pro-epidermal growth factor isoform X1 [K04357]
- HSPA6 (105068023): heat shock 70 kDa protein 6 [K03283]
- EFNA1 (105068164): ephrin-A1 [K05462]
- NTRK1 (105068230): high affinity nerve growth factor receptor [K03176; EC 2.7.10.1]
- EFNA3 (105068244): ephrin-A3 [K05462]
- EFNA4 (105068246): ephrin-A4 [K05462]
- PRKACA (105068302): cAMP-dependent protein kinase catalytic subunit alpha isoform X1 [K04345; EC 2.7.11.11]
- GNG14 (105068344): guanine nucleotide-binding protein G(I)/G(S)/G(O) subunit gamma-7 [K04347]
- CACNA1A (105068402): voltage-dependent P/Q-type calcium channel subunit alpha-1A [K04344]
- MAP3K2 (105068597): mitogen-activated protein kinase kinase kinase 2 [K04420; EC 2.7.11.25]
- TRAF2 (105068625): TNF receptor-associated factor 2 [K03173; EC 2.3.2.27]
- RPS6KA3 (105068636): ribosomal protein S6 kinase alpha-3 [K04373; EC 2.7.11.1]
- PPP3CC (105068979): serine/threonine-protein phosphatase 2B catalytic subunit gamma isoform isoform X1 [K04348; EC 3.1.3.16]
- FGF17 (105068993): fibroblast growth factor 17 isoform X1 [K04358]
- CACNA1E (105069026): LOW QUALITY PROTEIN: voltage-dependent R-type calcium channel subunit alpha-1E [K04852]
- NFATC1 (105069046): nuclear factor of activated T-cells, cytoplasmic 1 [K04446]
- RASGRF1 (105069139): ras-specific guanine nucleotide-releasing factor 1 [K04349]
- MAPK1 (105069349): mitogen-activated protein kinase 1 [K04371; EC 2.7.11.24]
- PDGFC (105069374): platelet-derived growth factor C [K05450]
- RAPGEF2 (105069401): rap guanine nucleotide exchange factor 2 [K08018]
- MAP2K1 (105069422): dual specificity mitogen-activated protein kinase kinase 1 [K04368; EC 2.7.12.2]
- MAP2K5 (105069495): dual specificity mitogen-activated protein kinase kinase 5 isoform X1 [K04463; EC 2.7.12.2]
- STK3 (105069608): serine/threonine-protein kinase 3 [K04412]
- ANGPT1 (105069653): angiopoietin-1 isoform X1 [K05465]
- MAP3K3 (105069789): mitogen-activated protein kinase kinase kinase 3 [K04421; EC 2.7.11.25]
- HRAS (105069943): GTPase HRas isoform X1 [K02833]
- PTPN7 (105069992): tyrosine-protein phosphatase non-receptor type 7 [K18019; EC 3.1.3.48]
- CACNA1S (105070011): voltage-dependent L-type calcium channel subunit alpha-1S [K04857]
- FASLG (105070302): tumor necrosis factor ligand superfamily member 6 isoform X1 [K04389]
- IGF2 (105070386): insulin-like growth factor II isoform X1 [K13769]
- DUSP8 (105070398): dual specificity protein phosphatase 8 [K04459; EC 3.1.3.16, 3.1.3.48]
- FGF19 (105070434): fibroblast growth factor 19 [K22603]
- CRKL (105070566): crk-like protein [K04438]
- GDNF (105070615): glial cell line-derived neurotrophic factor isoform X1 [K05452]
- VEGFB (105070629): vascular endothelial growth factor B [K16858]
- RPS6KA4 (105070640): ribosomal protein S6 kinase alpha-4 isoform X1 [K16510; EC 2.7.11.1]
- RASGRP2 (105070645): RAS guanyl-releasing protein 2 isoform X1 [K12361]
- MAP4K2 (105070649): mitogen-activated protein kinase kinase kinase kinase 2 [K04414; EC 2.7.11.1]
- RELA (105070689): transcription factor p65 [K04735]
- MAP3K11 (105070717): mitogen-activated protein kinase kinase kinase 11 [K04419; EC 2.7.11.25]
- MAPK12 (105070806): mitogen-activated protein kinase 12 isoform X1 [K04441; EC 2.7.11.24]
- MAPK11 (105070807): mitogen-activated protein kinase 11 [K04441; EC 2.7.11.24]
- MAPK8IP2 (105070822): C-Jun-amino-terminal kinase-interacting protein 2 [K04435]
- CDC42 (105070875): cell division control protein 42 homolog isoform X1 [K04393]
- EPHA2 (105070931): ephrin type-A receptor 2 [K05103; EC 2.7.10.1]
- TNFRSF1A (105071112): tumor necrosis factor receptor superfamily member 1A [K03158]
- NTF3 (105071116): neurotrophin-3 [K04356]
- IKBKB (105071245): inhibitor of nuclear factor kappa-B kinase subunit beta [K07209; EC 2.7.11.10]
- TEK (105071266): angiopoietin-1 receptor [K05121; EC 2.7.10.1]
- FGFR1 (105071441): fibroblast growth factor receptor 1 [K04362; EC 2.7.10.1]
- MAPT (105071480): microtubule-associated protein tau [K04380]
- CRK (105071519): adapter molecule crk [K04438]
- TAOK1 (105071547): serine/threonine-protein kinase TAO1 [K04429; EC 2.7.11.1]
- NF1 (105071593): LOW QUALITY PROTEIN: neurofibromin [K08052]
- NLK (105071635): serine/threonine-protein kinase NLK [K04468; EC 2.7.11.24]
- JUN (105071674): transcription factor AP-1 [K04448]
- MAP3K8 (105071706): mitogen-activated protein kinase kinase kinase 8 isoform X1 [K04415; EC 2.7.11.25]
- STK4 (105071910): serine/threonine-protein kinase 4 [K04411]
- PTPRR (105072052): receptor-type tyrosine-protein phosphatase R [K04458; EC 3.1.3.48]
- IL1B (105072137): interleukin-1 beta [K04519]
- IL1A (105072138): interleukin-1 alpha [K04383]
- FGFR3 (105072182): fibroblast growth factor receptor 3 [K05094; EC 2.7.10.1]
- IL1R1 (105072217): interleukin-1 receptor type 1 [K04386]
- DUSP2 (105072277): dual specificity protein phosphatase 2 [K04459; EC 3.1.3.16, 3.1.3.48]
- MAP4K4 (105072288): mitogen-activated protein kinase kinase kinase kinase 4 [K04407; EC 2.7.11.1]
- MAP3K13 (105072315): mitogen-activated protein kinase kinase kinase 13 [K04422; EC 2.7.11.25]
- IL1RAP (105072355): interleukin-1 receptor accessory protein isoform X1 [K04723]
- PAK2 (105072383): serine/threonine-protein kinase PAK 2 [K04410; EC 2.7.11.1]
- MAP3K14 (105072525): mitogen-activated protein kinase kinase kinase 14 [K04466; EC 2.7.11.25]
- DUSP3 (105072570): dual specificity protein phosphatase 3 [K17614; EC 3.1.3.16, 3.1.3.48]
- TGFBR2 (105072636): TGF-beta receptor type-2 [K04388; EC 2.7.11.30]
- RET (105072689): proto-oncogene tyrosine-protein kinase receptor Ret [K05126; EC 2.7.10.1]
- ERBB4 (105072941): receptor tyrosine-protein kinase erbB-4 [K05085; EC 2.7.10.1]
- ATF4 (105073101): cyclic AMP-dependent transcription factor ATF-4 [K04374]
- TAB1 (105073104): TGF-beta-activated kinase 1 and MAP3K7-binding protein 1 [K04403]
- PDGFB (105073106): platelet-derived growth factor subunit B [K17386]
- RAC2 (105073153): ras-related C3 botulinum toxin substrate 2 [K07860]
- CACNA1I (105073200): voltage-dependent T-type calcium channel subunit alpha-1I [K04856]
- CACNG2 (105073209): voltage-dependent calcium channel gamma-2 subunit [K04867]
- ERBB2 (105073259): LOW QUALITY PROTEIN: receptor tyrosine-protein kinase erbB-2 [K05083; EC 2.7.10.1]
- CACNB1 (105073272): LOW QUALITY PROTEIN: voltage-dependent L-type calcium channel subunit beta-1 [K04862]
- CACNA1B (105073404): voltage-dependent N-type calcium channel subunit alpha-1B [K04849]
- MAP3K20 (105073441): mitogen-activated protein kinase kinase kinase MLT isoform X1 [K04424; EC 2.7.11.25]
- ATF2 (105073454): cyclic AMP-dependent transcription factor ATF-2 [K04450]
- ANGPT4 (105073643): LOW QUALITY PROTEIN: angiopoietin-4 [K05467]
- CACNG3 (105073668): voltage-dependent calcium channel gamma-3 subunit [K04868]
- PRKCB (105073669): LOW QUALITY PROTEIN: protein kinase C beta type [K19662; EC 2.7.11.13]
- HSPA1A (105074047): heat shock 70 kDa protein 1B-like [K03283]
- HSPA1B (105074048): LOW QUALITY PROTEIN: heat shock 70 kDa protein 1A/1B [K03283]
- HSPA1L (105074049): heat shock 70 kDa protein 1-like [K03283]
- TNF (105074074): tumor necrosis factor [K03156]
- CSF1R (105074289): macrophage colony-stimulating factor 1 receptor [K05090; EC 2.7.10.1]
- PDGFRB (105074292): platelet-derived growth factor receptor beta [K05089; EC 2.7.10.1]
- PRKCG (105074322): protein kinase C gamma type [K19663; EC 2.7.11.13]
- CACNG7 (105074323): voltage-dependent calcium channel gamma-7 subunit [K04872]
- CACNG8 (105074324): voltage-dependent calcium channel gamma-8 subunit [K04873]
- CACNG6 (105074480): voltage-dependent calcium channel gamma-6 subunit [K04871]
- PPM1A (105074636): protein phosphatase 1A [K04457; EC 3.1.3.16]
- MAX (105074678): protein max isoform X1 [K04453]
- MAP3K9 (105074721): LOW QUALITY PROTEIN: mitogen-activated protein kinase kinase kinase 9 [K04417; EC 2.7.11.25]
- MEF2C (105074785): myocyte-specific enhancer factor 2C isoform X1 [K04454]
- TRADD (105074812): tumor necrosis factor receptor type 1-associated DEATH domain protein [K03171]
- NFATC3 (105074856): nuclear factor of activated T-cells, cytoplasmic 3 [K17333]
- RASA1 (105074880): LOW QUALITY PROTEIN: ras GTPase-activating protein 1 [K04352]
- IGF1 (105075052): insulin-like growth factor I isoform X1 [K05459]
- IGF1R (105075161): insulin-like growth factor 1 receptor [K05087; EC 2.7.10.1]
- PGF (105075181): placenta growth factor isoform X1 [K16859]
- FOS (105075289): proto-oncogene c-Fos [K04379]
- PPP3CB (105075369): serine/threonine-protein phosphatase 2B catalytic subunit beta isoform isoform X1 [K04348; EC 3.1.3.16]
- TGFB3 (105075375): LOW QUALITY PROTEIN: transforming growth factor beta-3 [K13377]
- MAPKAPK2 (105075427): MAP kinase-activated protein kinase 2 isoform X1 [K04443; EC 2.7.11.1]
- ELK4 (105075444): ETS domain-containing protein Elk-4 [K04376]
- PRKACB (105075498): cAMP-dependent protein kinase catalytic subunit beta isoform X1 [K04345; EC 2.7.11.11]
- GADD45A (105075552): growth arrest and DNA damage-inducible protein GADD45 alpha [K04402]
- RASGRP4 (105075578): RAS guanyl-releasing protein 4 [K12363]
- MAPK8 (105075609): mitogen-activated protein kinase 8 isoform X1 [K04440; EC 2.7.11.24]
- TAOK3 (105075709): serine/threonine-protein kinase TAO3 [K04429; EC 2.7.11.1]
- TGFA (105075786): protransforming growth factor alpha [K08774]
- MAP4K1 (105075826): mitogen-activated protein kinase kinase kinase kinase 1 [K04408; EC 2.7.11.1]
- ERBB3 (105075904): receptor tyrosine-protein kinase erbB-3 isoform X1 [K05084; EC 2.7.10.1]
- IKBKG (105076053): NF-kappa-B essential modulator [K07210]
- FLNA (105076064): filamin-A [K04437]
- IRAK1 (105076069): interleukin-1 receptor-associated kinase 1 [K04730; EC 2.7.11.1]
- DUSP9 (105076100): dual specificity protein phosphatase 9 [K18498; EC 3.1.3.16, 3.1.3.48]
- CACNB3 (105076188): voltage-dependent L-type calcium channel subunit beta-3 isoform X1 [K04864]
- NR4A1 (105076251): nuclear receptor subfamily 4 group A member 1 [K04465]
- MAP3K12 (105076289): mitogen-activated protein kinase kinase kinase 12 isoform X1 [K04423; EC 2.7.11.25]
- IKBKG (105076396): inhibitor of nuclear factor kappa-B kinase subunit gamma [K07210]
- MAPK8IP1 (105076475): C-Jun-amino-terminal kinase-interacting protein 1 [K04434]
- TRAF6 (105076500): TNF receptor-associated factor 6 [K03175; EC 2.3.2.27]
- FGF6 (105076521): fibroblast growth factor 6 [K04358]
- BDNF (105076551): brain-derived neurotrophic factor isoform X1 [K04355]
- PTPN5 (105076573): tyrosine-protein phosphatase non-receptor type 5 isoform X1 [K18018; EC 3.1.3.48]
- RRAS2 (105076612): ras-related protein R-Ras2 [K07830]
- CACNA1C (105076642): voltage-dependent L-type calcium channel subunit alpha-1C [K04850]
- CACNA2D4 (105076657): LOW QUALITY PROTEIN: voltage-dependent calcium channel subunit alpha-2/delta-4 [K04861]
- RASGRP1 (105076883): RAS guanyl-releasing protein 1 [K04350]
- PLA2G4B (105076930): cytosolic phospholipase A2 beta isoform X1 [K16342; EC 3.1.1.4]
- PLA2G4E (105076933): cytosolic phospholipase A2 epsilon [K16342; EC 3.1.1.4]
- FGF7 (105077011): fibroblast growth factor 7 [K04358]
- PLA2G4D (105077055): cytosolic phospholipase A2 delta [K16342; EC 3.1.1.4]
- PLA2G4F (105077056): cytosolic phospholipase A2 zeta [K16342; EC 3.1.1.4]
- MAP3K5 (105077264): mitogen-activated protein kinase kinase kinase 5 [K04426; EC 2.7.11.25]
- TAB2 (105077308): TGF-beta-activated kinase 1 and MAP3K7-binding protein 2 [K04404]
- RAC1 (105077365): ras-related C3 botulinum toxin substrate 1 [K04392]
- MAP3K4 (105077460): LOW QUALITY PROTEIN: mitogen-activated protein kinase kinase kinase 4 [K04428; EC 2.7.11.25]
- TP53 (105077515): cellular tumor antigen p53 [K04451]
- MAP2K4 (105077599): dual specificity mitogen-activated protein kinase kinase 4 [K04430; EC 2.7.12.2]
- PDGFRA (105077672): platelet-derived growth factor receptor alpha [K04363; EC 2.7.10.1]
- KIT (105077673): LOW QUALITY PROTEIN: mast/stem cell growth factor receptor Kit [K05091; EC 2.7.10.1]
- MAPK10 (105077723): mitogen-activated protein kinase 10 isoform X1 [K04440; EC 2.7.11.24]
- KDR (105077731): vascular endothelial growth factor receptor 2 [K05098; EC 2.7.10.1]
- PDGFA (105077813): platelet-derived growth factor subunit A [K04359]
- FGF10 (105077831): fibroblast growth factor 10 [K04358]
- MAP3K1 (105077858): mitogen-activated protein kinase kinase kinase 1 [K04416; EC 2.7.11.25]
- MKNK2 (105078155): MAP kinase-interacting serine/threonine-protein kinase 2 [K04372; EC 2.7.11.1]
- GADD45B (105078165): growth arrest and DNA damage-inducible protein GADD45 beta [K04402]
- MAP2K2 (105078209): dual specificity mitogen-activated protein kinase kinase 2 [K04369; EC 2.7.12.2]
- GNA12 (105078210): LOW QUALITY PROTEIN: guanine nucleotide-binding protein subunit alpha-12 [K04346]
- NRTN (105078244): neurturin [K25414]
- INSR (105078270): insulin receptor isoform X1 [K04527; EC 2.7.10.1]
- MAP2K7 (105078286): dual specificity mitogen-activated protein kinase kinase 7 [K04431; EC 2.7.12.2]
- ECSIT (105078315): evolutionarily conserved signaling intermediate in Toll pathway, mitochondrial [K04405]
- FGF22 (105078345): fibroblast growth factor 22 [K04358]
- EFNA2 (105078356): ephrin-A2 [K05462]
- PSPN (105078393): persephin [K25416]
- SOS2 (105078489): son of sevenless homolog 2 [K03099]
- HSPA8 (105078638): LOW QUALITY PROTEIN: heat shock cognate 71 kDa protein [K03283]
- NTRK2 (105078857): BDNF/NT-3 growth factors receptor [K04360; EC 2.7.10.1]
- RASGRP3 (105078955): ras guanyl-releasing protein 3 isoform X1 [K12362]
- SOS1 (105078987): son of sevenless homolog 1 [K03099]
- PPM1B (105079014): LOW QUALITY PROTEIN: protein phosphatase 1B [K04461; EC 3.1.3.16]
- MAP4K3 (105079060): mitogen-activated protein kinase kinase kinase kinase 3 [K04406; EC 2.7.11.1]
- CACNB4 (105079160): voltage-dependent L-type calcium channel subunit beta-4 [K04865]
- CACNB2 (105079228): voltage-dependent L-type calcium channel subunit beta-2 isoform X1 [K04863]
- VEGFD (105079294): vascular endothelial growth factor D [K05449]
- ARAF (105079376): LOW QUALITY PROTEIN: serine/threonine-protein kinase A-Raf [K08845; EC 2.7.11.1]
- ELK1 (105079378): ETS domain-containing protein Elk-1 [K04375]
- CACNA1F (105079415): voltage-dependent L-type calcium channel subunit alpha-1F isoform X1 [K04853]
- NRAS (105079555): GTPase NRas [K07828]
- CACNA2D3 (105079582): voltage-dependent calcium channel subunit alpha-2/delta-3 [K04860]
- CACNA1D (105079596): voltage-dependent L-type calcium channel subunit alpha-1D [K04851]
- RPS6KA5 (105079861): ribosomal protein S6 kinase alpha-5 [K04445; EC 2.7.11.1]
- NGF (105079965): beta-nerve growth factor [K02582]
- AKT1 (105079975): RAC-alpha serine/threonine-protein kinase [K04456; EC 2.7.11.1]
- DUSP7 (105080190): dual specificity protein phosphatase 7 [K04459; EC 3.1.3.16, 3.1.3.48]
- MAPKAPK3 (105080216): MAP kinase-activated protein kinase 3 [K04444; EC 2.7.11.1]
- CACNA2D2 (105080307): voltage-dependent calcium channel subunit alpha-2/delta-2 [K04859]
- AREG (105080377): amphiregulin isoform X1 [K09782]
- EREG (105080429): proepiregulin [K09784]
- MAPKAPK5 (105080598): MAP kinase-activated protein kinase 5 isoform X1 [K04442; EC 2.7.11.1]
- FGFR2 (105080789): fibroblast growth factor receptor 2 [K05093; EC 2.7.10.1]
- RAP1B (105081341): ras-related protein Rap-1b [K07836]
- IRAK4 (105081383): interleukin-1 receptor-associated kinase 4 isoform X1 [K04733; EC 2.7.11.1]
- NFKB2 (105081708): nuclear factor NF-kappa-B p100 subunit isoform X1 [K04469]
- FGF8 (105081722): fibroblast growth factor 8 [K04358]
- FAS (105081852): tumor necrosis factor receptor superfamily member 6 isoform X1 [K04390]
- CHUK (105081887): inhibitor of nuclear factor kappa-B kinase subunit alpha [K04467; EC 2.7.11.10]
- EFNA5 (105082019): ephrin-A5 [K05462]
- CD14 (105082208): monocyte differentiation antigen CD14 [K04391]
- JUND (105082571): transcription factor jun-D [K04449]
- DUSP1 (105082649): LOW QUALITY PROTEIN: dual specificity protein phosphatase 1 [K21278; EC 3.1.3.16, 3.1.3.48]
- FGF18 (105082696): fibroblast growth factor 18 [K04358]
- HSPB1 (105082705): heat shock protein beta-1 [K04455]
- TAOK2 (105082827): serine/threonine-protein kinase TAO2 isoform X1 [K04429; EC 2.7.11.1]
- MAPK3 (105082839): mitogen-activated protein kinase 3 [K04371; EC 2.7.11.24]
- MYC (105082940): myc proto-oncogene protein [K04377]
- CDC25B (105083026): M-phase inducer phosphatase 2 [K05866; EC 3.1.3.48]
- ARRB1 (105083323): beta-arrestin-1 [K04439]
- AKT3 (105083596): RAC-gamma serine/threonine-protein kinase [K04456; EC 2.7.11.1]
- PAK1 (105083612): serine/threonine-protein kinase PAK 1 [K04409; EC 2.7.11.1]
- SRF (105083797): serum response factor [K04378]
- VEGFA (105083818): vascular endothelial growth factor A [K05448]
- DUSP10 (105083961): dual specificity protein phosphatase 10 [K20216; EC 3.1.3.16, 3.1.3.48]
- TGFB2 (105083972): transforming growth factor beta-2 isoform X1 [K13376]
- FGF5 (105084000): fibroblast growth factor 5 isoform X1 [K04358]
- MAP2K3 (105084150): dual specificity mitogen-activated protein kinase kinase 3 [K04432; EC 2.7.12.2]

## Compounds on the reference map, across all species
Calcium cation; Diacylglycerol; Lipopolysaccharide; 3',5'-Cyclic AMP; D-myo-Inositol 1,4,5-trisphosphate

## Diseases
- Short-rib thoracic dysplasia (H02157)

## Related pathways
- Phosphatidylinositol signaling system; Cell cycle; p53 signaling pathway; Apoptosis; Wnt signaling pathway; TNF signaling pathway
